# Amino acid metabolism > aspartate group amino acid biosynthesis > aspartate-derived amino acids > methionine > transsulfuration pathway > cystathionine gamma-synthase

Organism: Arabidopsis thaliana
Source: MapMan bin assignment (MapMan store resource 532)

Genes assigned to this bin (2):
- AT1G33320 (Pyridoxal phosphate (PLP)-dependent transferases superfamily protein)
- MTO1 (Pyridoxal phosphate (PLP)-dependent transferases superfamily protein)

Identifier: 4.2.2.6.1.1
Parent bin: Amino acid metabolism > aspartate group amino acid biosynthesis > aspartate-derived amino acids > methionine > transsulfuration pathway
